A KEGG organism pathway
Organism: Terrisporobacter hibernicus (Prokaryotes > Bacteria > Clostridia > Terrisporobacter)
The steps and any description are KEGG's general ones. This genome's genes are matched to them by orthology.
Only part of this genome's gene assignments is listed here.

[Reaction sequence 1]
(1) UDP-glucose <=> UDP-alpha-D-galactose (R00291, EC 5.1.3.2). Catalysed by UDP-glucose 4-epimerase: galE (JW646_04250).
(2) UDP-alpha-D-galactose <=> UDP-alpha-D-galactofuranose (R00505, EC 5.4.99.9). Catalysed by UDP-galactopyranose mutase: glf (JW646_04305).

[Reaction sequence 2 (genes listed for only part of it)]
(1) D-Galactose <=> alpha-D-Galactose (R10619, EC 5.1.3.3). Catalysed by aldose 1-epimerase: JW646_12490.
(2) alpha-D-Galactose => alpha-D-Galactose 1-phosphate. Reaction R01092.
(3) alpha-D-Galactose 1-phosphate + UDP-glucose <=> UDP-alpha-D-galactose + D-Glucose 1-phosphate. UDP-glucose + alpha-D-Galactose 1-phosphate <=> D-Glucose 1-phosphate + UDP-alpha-D-galactose (R00955, EC 2.7.7.12). Catalysed by UDPglucose--hexose-1-phosphate uridylyltransferase: JW646_15275.
(4) UDP-alpha-D-galactose <=> UDP-glucose. Reaction R00291 (galE), as in step 1 of reaction sequence 1.

[Further reactions]
- D-Tagatose 6-phosphate <=> D-Tagatose 1,6-bisphosphate. D-Tagatose 6-phosphate + ATP <=> D-Tagatose 1,6-bisphosphate + ADP (R03236, EC 2.7.1.11, 2.7.1.144). Catalysed by 6-phosphofructokinase 1: pfkA (JW646_07855); tagatose 6-phosphate kinase: pfkB (JW646_06790).
- D-Tagatose 1,6-bisphosphate <=> Glycerone phosphate + D-Glyceraldehyde 3-phosphate (R01069, EC 4.1.2.40). Catalysed by tagatose 1,6-diphosphate aldolase GatY/KbaY: fba (JW646_04825), fba (JW646_06795).
- D-Tagatose 6-phosphate <=> D-Tagatose 1,6-bisphosphate. CTP + D-Tagatose 6-phosphate <=> CDP + D-Tagatose 1,6-bisphosphate (R03237, EC 2.7.1.11). Catalysed by 6-phosphofructokinase 1: pfkA.
- D-Tagatose 6-phosphate <=> D-Tagatose 1,6-bisphosphate. UTP + D-Tagatose 6-phosphate <=> UDP + D-Tagatose 1,6-bisphosphate (R03238, EC 2.7.1.11). Catalysed by 6-phosphofructokinase 1: pfkA.
- D-Tagatose 6-phosphate <=> D-Tagatose 1,6-bisphosphate. ITP + D-Tagatose 6-phosphate <=> IDP + D-Tagatose 1,6-bisphosphate (R03239, EC 2.7.1.11). Catalysed by 6-phosphofructokinase 1: pfkA.
- Galactitol => Galactitol 1-phosphate. Galactitol + Protein N(pi)-phospho-L-histidine <=> Galactitol 1-phosphate + Protein histidine (R05570, EC 2.7.1.200). Catalysed by galactitol PTS system EIIA component: JW646_05240; galactitol PTS system EIIB component: JW646_05245.
- alpha-D-Glucose <=> alpha-D-Glucose 6-phosphate. ATP + alpha-D-Glucose <=> ADP + alpha-D-Glucose 6-phosphate (R01786, EC 2.7.1.2). Catalysed by glucokinase: JW646_05575.
- D-Glucose 1-phosphate <=> UDP-glucose. UTP + D-Glucose 1-phosphate <=> Diphosphate + UDP-glucose (R00289, EC 2.7.7.9). Catalysed by UTP--glucose-1-phosphate uridylyltransferase: galU (JW646_04255), galU (JW646_08210).
- D-Glucose 1-phosphate <=> alpha-D-Glucose 6-phosphate (R00959, EC 5.4.2.2). Catalysed by phosphoglucomutase: JW646_00845.
- N-Acetyl-D-galactosamine => N-Acetyl-D-galactosamine 6-phosphate. N-Acetyl-D-galactosamine + Protein N(pi)-phospho-L-histidine <=> N-Acetyl-D-galactosamine 6-phosphate + Protein histidine (R08366, EC 2.7.1.-). Catalysed by N-acetylgalactosamine PTS system EIIB component: agaB (JW646_06830); N-acetylgalactosamine PTS system EIIC component: JW646_06835.

This pathway is Galactose metabolism - Terrisporobacter hibernicus.
KEGG pathway tem00052
Class: Metabolism > Carbohydrate metabolism

[Modules complete in this genome]
- UDP-Galf biosynthesis, UDP-Glc => UDP-Galf (M01004)
